Nutrient uptake > metal homeostasis > iron > long-distance iron transport
Panicum hallii, MapMan bin assignment (PLAZA 5.0)

Identifier: 25.4.2.5
Parent bin: Nutrient uptake > metal homeostasis > iron
Child terms with annotated genes: Nutrient uptake > metal homeostasis > iron > long-distance iron transport > ferric-citrate complex transporter (FRD) (3); Nutrient uptake > metal homeostasis > iron > long-distance iron transport > ferric cation chelator protein (FPN) (1); Nutrient uptake > metal homeostasis > iron > long-distance iron transport > metal chelator nicotianamine transporter (TCR) (4)

Nutrient uptake > metal homeostasis > iron > long-distance iron transport > ferric-citrate complex transporter (FRD) (3):
- Pahal.5G042400
- Pahal.9G201000
- Pahal.9G552400

Nutrient uptake > metal homeostasis > iron > long-distance iron transport > ferric cation chelator protein (FPN) (1):
Pahal.4G111500

Nutrient uptake > metal homeostasis > iron > long-distance iron transport > metal chelator nicotianamine transporter (TCR) (4):
Pahal.8G040100, Pahal.9G398200, Pahal.1G341000, Pahal.8G040200
